Glycolysis in Wansuia hejianensis

Class: Carbohydrate degradation. Proteins placed by automatic annotation (unreviewed entries).

Sub-pathway: D-glyceraldehyde 3-phosphate and glycerone phosphate from D-glucose
Step 2 of 4: glucose-6-phosphate isomerase (EC 5.3.1.9). Genes: H9Q79_11505 (A0A7G9G9R8), pgi (H9Q79_13105, A0A7G9GAL2)
  alpha-D-glucose 6-phosphate = beta-D-fructose 6-phosphate [RHEA:11816]
Step 3 of 4: diphosphate--fructose-6-phosphate 1-phosphotransferase (EC 2.7.1.90). Genes: pfp (H9Q79_15190, A0A7G9GBN4), pfp (H9Q79_04180, A0A7G9GFB0), pfp (H9Q79_06910, A0A7G9GGR5)
  beta-D-fructose 6-phosphate + diphosphate = beta-D-fructose 1,6-bisphosphate + phosphate + H(+) [RHEA:13613]
Step 3 of 4: 6-phosphofructokinase (EC 2.7.1.11). Genes: pfkA (H9Q79_09615, A0A7G9G8T1), pfkA (H9Q79_12280, A0A7G9GA60), pfkA (H9Q79_10110, A0A7G9GI50)
  beta-D-fructose 6-phosphate + ATP = beta-D-fructose 1,6-bisphosphate + ADP + H(+) [RHEA:16109]

Sub-pathway: D-glyceraldehyde 3-phosphate from glycerone phosphate
Step 1 of 1: triose-phosphate isomerase (EC 5.3.1.1). Genes: H9Q79_12345 (A0A7G9GA71), tpiA (H9Q79_00945, A0A7G9GDM3)
  D-glyceraldehyde 3-phosphate = dihydroxyacetone phosphate [RHEA:18585]

Sub-pathway: pyruvate from D-glyceraldehyde 3-phosphate
Step 2 of 5: phosphoglycerate kinase (EC 2.7.2.3). Genes: pgk (H9Q79_00940, A0A7G9GDM2)
  (2R)-3-phosphoglycerate + ATP = (2R)-3-phospho-glyceroyl phosphate + ADP [RHEA:14801]
Step 3 of 5: phosphoglycerate mutase (2,3-diphosphoglycerate-dependent) (EC 5.4.2.11); phosphoglycerate mutase (2,3-diphosphoglycerate-independent) (EC 5.4.2.12). Genes: gpmI (H9Q79_02190, A0A7G9GE94)
  (2R)-2-phosphoglycerate = (2R)-3-phosphoglycerate [RHEA:15901]
Step 4 of 5: phosphopyruvate hydratase (EC 4.2.1.11). Genes: eno (H9Q79_02215, A0A7G9GE99)
  (2R)-2-phosphoglycerate = phosphoenolpyruvate + H2O [RHEA:10164]
Step 5 of 5: pyruvate kinase (EC 2.7.1.40). Genes: pyk (H9Q79_16820, A0A7G9GCG9)
  pyruvate + ATP = phosphoenolpyruvate + ADP + H(+) [RHEA:18157]
